Nucleotides in Acidothermus cellulolyticus 11B 11B ATCC 43068
Subsystem of EMBL GEMs Acidothermus cellulolyticus 11B 11B ATCC 43068, a genome-scale metabolic model of Acidothermus cellulolyticus 11B 11B ATCC 43068. It holds 3 reactions and 3 genes.
The model file names no subsystems; reactions are grouped by the subsystem or pathway that their identifiers have in BiGG, VMH, KEGG or MetaCyc, so a group may be only a fragment of its pathway.

reaction | equation | compartment | EC | gene rule | PMID
ADKd: Adenylate kinase (d form) | DAMP + DATP <-> 2 DADP | cytosol | - | WP_011719164.1 | -
CYTK2_1: Adenylate kinase | CTP + DCMP <-> CDP + DCDP | cytosol | - | - | -
SADT: Sulfate adenylyltransferase | ATP + H+ + Sulfate -> Adenosine 5'-phosphosulfate + Diphosphate | cytosol | 2.7.7.4 | WP_011720452.1 and WP_011720453.1 | -